Xylan degradation in Trichoderma reesei QM6a

Class: Glycan degradation. Proteins placed by automatic annotation (unreviewed entries).

Other members. Genes: TRIREDRAFT_58450 (G0RF17), TRIREDRAFT_121127 (G0RG23), TRIREDRAFT_112392 (G0RWY3)
